Hexose metabolism in Loxia leucoptera

Class: Carbohydrate metabolism. Proteins placed by automatic annotation (unreviewed entries).

Member: aldose 1-epimerase (EC 5.1.3.3). Genes: Galm (LOXLEU_R02493, A0A7K9G3F6)
  alpha-D-glucose = beta-D-glucose [RHEA:10264]
  alpha-D-galactose = beta-D-galactose [RHEA:28675]
Member: hexokinase (EC 2.7.1.1); glucokinase (EC 2.7.1.2). Genes: Hk3 (LOXLEU_R13753, A0A7K9GLQ6)
  D-glucose + ATP = D-glucose 6-phosphate + ADP + H(+) [RHEA:17825]
  a D-hexose + ATP = a D-hexose 6-phosphate + ADP + H(+) [RHEA:22740]
Member: hexokinase (EC 2.7.1.1); glucokinase (EC 2.7.1.2). Genes: Hk2 (LOXLEU_R02280, A0A7K9H5V8)
  D-glucose + ATP = D-glucose 6-phosphate + ADP + H(+) [RHEA:17825]
  a D-hexose + ATP = a D-hexose 6-phosphate + ADP + H(+) [RHEA:22740]
  D-fructose + ATP = D-fructose 6-phosphate + ADP + H(+) [RHEA:16125]
Member: hexokinase (EC 2.7.1.1); glucokinase (EC 2.7.1.2). Genes: Gck (LOXLEU_R02235, A0A7K9G531)
  D-glucose + ATP = D-glucose 6-phosphate + ADP + H(+) [RHEA:17825]
  a D-hexose + ATP = a D-hexose 6-phosphate + ADP + H(+) [RHEA:22740]
  D-fructose + ATP = D-fructose 6-phosphate + ADP + H(+) [RHEA:16125]
  D-mannose + ATP = D-mannose 6-phosphate + ADP + H(+) [RHEA:11028]
